MapMan bin: Protein biosynthesis > aminoacyl-tRNA synthetase activities > lysine-tRNA ligase
Species: Oropetium thomaeum
Database: MapMan bin assignment (PLAZA 5.0)
Identifier: 17.2.13
Parent bin: Protein biosynthesis > aminoacyl-tRNA synthetase activities

Genes assigned to this bin (2):
- Ot_Chr2_g06283
- Ot_Chr4_g24561
